# Carbohydrate metabolism > nucleotide sugar biosynthesis > UDP-L-arabinose biosynthesis

Organism: Fragaria vesca
Source: MapMan bin assignment (PLAZA 5.0)

Carbohydrate metabolism > nucleotide sugar biosynthesis > UDP-L-arabinose biosynthesis > UDP-D-xylose 4-epimerase (2):
- FvH4_3g11380
- FvH4_6g39750

Carbohydrate metabolism > nucleotide sugar biosynthesis > UDP-L-arabinose biosynthesis > salvage biosynthesis (1):
- FvH4_2g36460

Carbohydrate metabolism > nucleotide sugar biosynthesis > UDP-L-arabinose biosynthesis > UDP-L-arabinose mutase (4):
- FvH4_5g08630
- FvH4_5g13530
- FvH4_6g00840
- FvH4_6g46510

Identifier: 3.13.7
Parent bin: Carbohydrate metabolism > nucleotide sugar biosynthesis
Child terms with annotated genes: Carbohydrate metabolism > nucleotide sugar biosynthesis > UDP-L-arabinose biosynthesis > UDP-D-xylose 4-epimerase (2); Carbohydrate metabolism > nucleotide sugar biosynthesis > UDP-L-arabinose biosynthesis > salvage biosynthesis (1); Carbohydrate metabolism > nucleotide sugar biosynthesis > UDP-L-arabinose biosynthesis > UDP-L-arabinose mutase (4)
